WALNUT_00026408 targets
Juglans regia, PlantRegMap

Method: promoter scan with the factor's binding motif, no further support

Genes with the motif in their promoter (133):
WALNUT_00011138, WALNUT_00005575, WALNUT_00019029, WALNUT_00001362, WALNUT_00023155, WALNUT_00026288, WALNUT_00006361, WALNUT_00025448, WALNUT_00026901, WALNUT_00005067, WALNUT_00031699, WALNUT_00031489, WALNUT_00011640, WALNUT_00027664, WALNUT_00004991, WALNUT_00002925, WALNUT_00001293, WALNUT_00017697, WALNUT_00019492, WALNUT_00020631, WALNUT_00010203, WALNUT_00014624, WALNUT_00005104, WALNUT_00018749, WALNUT_00021784,
WALNUT_00013975, WALNUT_00025659, WALNUT_00018631, WALNUT_00006096, WALNUT_00025136, WALNUT_00017562, WALNUT_00013531, WALNUT_00008826, WALNUT_00022392, WALNUT_00015084, WALNUT_00006828, WALNUT_00019924, WALNUT_00004790, WALNUT_00011789, WALNUT_00023773, WALNUT_00017529, WALNUT_00013776, WALNUT_00002316, WALNUT_00009899, WALNUT_00016283, WALNUT_00002404, WALNUT_00015085, WALNUT_00002377, WALNUT_00016700, WALNUT_00015880,
WALNUT_00013831, WALNUT_00017711, WALNUT_00010502, WALNUT_00011448, WALNUT_00006222, WALNUT_00009616, WALNUT_00008224, WALNUT_00005126, WALNUT_00002034, WALNUT_00007730, WALNUT_00027794, WALNUT_00027901, WALNUT_00019598, WALNUT_00028906, WALNUT_00017583, WALNUT_00016801, WALNUT_00021901, WALNUT_00024781, WALNUT_00016517, WALNUT_00022279, WALNUT_00014279, WALNUT_00008359, WALNUT_00030051, WALNUT_00027726, WALNUT_00008239,
WALNUT_00016638, WALNUT_00006207, WALNUT_00010809, WALNUT_00021836, WALNUT_00006718, WALNUT_00020881, WALNUT_00018174, WALNUT_00000397, WALNUT_00030719, WALNUT_00011204, WALNUT_00022474, WALNUT_00005711, WALNUT_00001579, WALNUT_00006263, WALNUT_00012918, WALNUT_00022539, WALNUT_00014714, WALNUT_00025259, WALNUT_00005022, WALNUT_00009761, WALNUT_00019059, WALNUT_00017686, WALNUT_00013871, WALNUT_00007460, WALNUT_00020250,
WALNUT_00022771, WALNUT_00002391, WALNUT_00003999, WALNUT_00030305, WALNUT_00019964, WALNUT_00016281, WALNUT_00020710, WALNUT_00025811, WALNUT_00015954, WALNUT_00004754, WALNUT_00031589, WALNUT_00003926, WALNUT_00011596, WALNUT_00001756, WALNUT_00018839, WALNUT_00003315, WALNUT_00023045, WALNUT_00028356, WALNUT_00007726, WALNUT_00009457, WALNUT_00019103, WALNUT_00010009, WALNUT_00016367, WALNUT_00015910, WALNUT_00009894,
WALNUT_00008617, WALNUT_00009242, WALNUT_00020091, WALNUT_00014238, WALNUT_00000424, WALNUT_00030094, WALNUT_00017604, WALNUT_00016911
